Organism: Paracoccus haeundaensis. Proteins placed by automatic annotation (unreviewed entries).

Sub-pathway: nicotinate D-ribonucleotide from nicotinate
Step 1 of 1: nicotinate phosphoribosyltransferase (EC 6.3.4.21). Genes: pncB (FHD67_10425, A0A5C4R5S5)
  5-phospho-alpha-D-ribose 1-diphosphate + nicotinate + ATP + H2O = nicotinate beta-D-ribonucleotide + ADP + phosphate + diphosphate [RHEA:36163]

Sub-pathway: deamido-NAD(+) from nicotinate D-ribonucleotide
Step 1 of 1: nicotinate-nucleotide adenylyltransferase (EC 2.7.7.18). Genes: nadD (FHD67_01085, A0A5C4RCC1)
  nicotinate beta-D-ribonucleotide + ATP + H(+) = deamido-NAD(+) + diphosphate [RHEA:22860]

Sub-pathway: NAD(+) from deamido-NAD(+) (L-Gln route)
Step 1 of 1: NAD(+) synthase (glutamine-hydrolyzing) (EC 6.3.5.1). Genes: nadE (FHD67_02940, A0A5C4R9H4)
  deamido-NAD(+) + L-glutamine + ATP + H2O = L-glutamate + AMP + diphosphate + NAD(+) + H(+) [RHEA:24384]

Sub-pathway: NAD(+) from deamido-NAD(+) (ammonia route)
Step 1 of 1: NAD(+) synthase (EC 6.3.1.5). Genes: nadE (FHD67_19180, A0A5C4R1U4)
  deamido-NAD(+) + NH4(+) + ATP = AMP + diphosphate + NAD(+) + H(+) [RHEA:21188]

Sub-pathway: quinolinate from L-kynurenine
Step 2 of 3: kynureninase (EC 3.7.1.3). Genes: kynU (FHD67_03475, A0A5C4R9X5)
  3-hydroxy-L-kynurenine + H2O = 3-hydroxyanthranilate + L-alanine + H(+) [RHEA:25143]
  L-kynurenine + H2O = anthranilate + L-alanine + H(+) [RHEA:16813]

Pathway: NAD(+) biosynthesis (cofactor biosynthesis) in Paracoccus haeundaensis.
